A KEGG organism pathway
Organism: Cryptococcus decagattii (Eukaryotes > Fungi > Basidiomycetes > Tremellomycetes)
Genes are placed on KEGG's reference pathway by orthology. The organism may not use every step.

## Reaction sequence 1 (genes listed for only part of it)
Step 1: Propanoyl-CoA <=> Propenoyl-CoA. Propanoyl-CoA + Oxygen <=> Propenoyl-CoA + Hydrogen peroxide (R12356, EC 1.3.3.6). Catalysed by acyl-CoA oxidase: IAS62_005416 (89992186).
Step 2: Propenoyl-CoA <=> 3-Hydroxypropionyl-CoA. 3-Hydroxypropionyl-CoA <=> Propenoyl-CoA + H2O (R03045, EC 4.2.1.17, 4.2.1.-). Catalysed by enoyl-CoA hydratase: IAS62_006175 (89992944); multifunctional beta-oxidation protein: IAS62_003986 (89990758).
Step 3: 3-Hydroxypropionyl-CoA <=> 3-Hydroxypropanoate. 3-Hydroxypropanoate + CoA <=> 3-Hydroxypropionyl-CoA + H2O (R03158, EC 3.1.2.4). Catalysed by 3-hydroxyisobutyryl-CoA hydrolase: IAS62_003418 (89990190).
Step 4: 3-Hydroxypropanoate <=> 3-Oxopropanoate. Reaction R01608. No gene is listed for this step.
Step 5: 3-Oxopropanoate => Acetyl-CoA. 3-Oxopropanoate + CoA + NAD+ <=> Acetyl-CoA + CO2 + NADH + H+ (R00705, EC 1.2.1.18, 1.2.1.27). Catalysed by malonate-semialdehyde dehydrogenase (acetylating) / methylmalonate-semialdehyde dehydrogenase: IAS62_000466 (89987242), IAS62_006004 (89992773). Alternatively: 3-Oxopropanoate + CoA + NADP+ <=> Acetyl-CoA + CO2 + NADPH + H+ (R00706, EC 1.2.1.18). Catalysed by malonate-semialdehyde dehydrogenase (acetylating) / methylmalonate-semialdehyde dehydrogenase: IAS62_000466, IAS62_006004.

## Further reactions
- beta-Alanine <=> 3-Oxopropanoate. beta-Alanine + 2-Oxoglutarate <=> 3-Oxopropanoate + L-Glutamate (R00908, EC 2.6.1.19). Catalysed by 4-aminobutyrate aminotransferase: IAS62_001065 (89987840); 4-aminobutyrate aminotransferase / (S)-3-amino-2-methylpropionate transaminase: IAS62_000465 (89987241), IAS62_004543 (89991315).
- beta-Alanine => Pantothenate. ATP + (R)-Pantoate + beta-Alanine <=> AMP + Diphosphate + Pantothenate (R02473, EC 6.3.2.1). Catalysed by pantoate--beta-alanine ligase: IAS62_005164 (89991934).
- L-Aspartate => beta-Alanine. L-Aspartate <=> beta-Alanine + CO2 (R00489, EC 4.1.1.15). Catalysed by glutamate decarboxylase: IAS62_006614 (89993382).
- 5,6-Dihydrouracil <=> 3-Ureidopropionate. 5,6-Dihydrouracil + H2O <=> 3-Ureidopropionate (R02269, EC 3.5.2.2). Catalysed by dihydropyrimidinase: IAS62_003866 (89990638).
- 3-Aminopropanal => beta-Alanine. 3-Aminopropanal + NAD+ + H2O <=> beta-Alanine + NADH + H+ (R00904, EC 1.2.1.3). Catalysed by aldehyde dehydrogenase (NAD+): IAS62_000463 (89987239), IAS62_000657 (89987433), IAS62_004114 (89990886), IAS62_006263 (89993031); aldehyde dehydrogenase family 7 member A1: IAS62_001698 (89988472).
- 4-Aminobutyraldehyde => 4-Aminobutanoate. 4-Aminobutyraldehyde + NAD+ + H2O <=> 4-Aminobutanoate + NADH + H+ (R02549, EC 1.2.1.3). Catalysed by aldehyde dehydrogenase (NAD+): IAS62_000463, IAS62_000657, IAS62_004114, IAS62_006263; aldehyde dehydrogenase family 7 member A1: IAS62_001698.
- 1,3-Diaminopropane => 3-Aminopropanal. 1,3-Diaminopropane + Oxygen + H2O <=> 3-Aminopropanal + Ammonia + Hydrogen peroxide (R03139, EC 1.4.3.21). Catalysed by primary-amine oxidase: IAS62_000656 (89987432).

This pathway is beta-Alanine metabolism - Cryptococcus decagattii.
KEGG pathway cdec00410
Class: Metabolism > Metabolism of other amino acids
